DNA replication in Taibaiella soli

Class: Genetic information processing. Proteins placed by automatic annotation (unreviewed entries).

Member: ribonucleoside-diphosphate reductase (EC 1.17.4.1). Genes: DN068_04745 (A0A2W2APJ0)
  a 2'-deoxyribonucleoside 5'-diphosphate + [thioredoxin]-disulfide + H2O = a ribonucleoside 5'-diphosphate + [thioredoxin]-dithiol [RHEA:23252]
Other members. Genes: DN068_04740 (A0A2W2BDI6)
